GDP-mannose biosynthesis

Organism: Zea mays B97
Source: MaizeGDB_E2P2_B97 E2P2 pathway table (computationally predicted pathway/genome database)

Identifier: PWY-5659
Pathway class: GDP-sugar Biosynthesis
Linked pathways: GDP-α-D-mannose -> GDP-L-fucose biosynthesis I (from GDP-D-mannose)
Evidence in the reference record: experimental

Summary (from the reference record of this pathway):
General Information: Most of the carbon fixed by higher plants is used in the the synthesis of the cell wall. In addition, smaller amounts are also incorporated into a variety of glycosylated molecules, such as glycoproteins, proteoglycans and glycolipids. The enzymes involved in the synthesis of these molecules are known as glycosyltransferases, which utilize nucleoside 5'-diphospho-sugars (also known as or NTP-sugars, sugar nucleotides or nucleotide sugars) as donor substrates. Two of the major points of synthesis of NTP-sugars are the synthesis of UDP-D-glucose and GDP-α-D-mannose, from which most other NTP-sugars are derived. GDP-α-D-mannose is synthesized from α-D-mannose 1-phosphate and GTP by a GDP-mannose pyrophosphorylase. GDP-mannose is a precursor for a number of other GDP-sugars including GDP-L-fucose and GDP-β-L-galactose, the latter being involved in ascorbic acid (vitamin C) biosynthesis (see L-ascorbate biosynthesis I (L-galactose pathway)). Furthermore, GDP-mannose is important for the addition of mannose residues to cell wall molecules [PMID 11226227], as well as a precursor of GDP-fucose (see GDP-L-fucose biosynthesis I (from GDP-D-mannose)), which is used to add fucose residues [PMID 10373113, 11226227].

Reaction steps:
1. α-D-glucose 6-phosphate <=> β-D-fructofuranose 6-phosphate (EC 5.3.1.9; PGLUCISOM-RXN)
   enzyme: glucose-6-phosphate isomerase, encoded by Zm00018ab061640, Zm00018ab103510, Zm00018ab330810
2. β-D-fructofuranose 6-phosphate <=> D-mannopyranose 6-phosphate (EC 5.3.1.8; MANNPISOM-RXN)
   enzyme: mannose-6-phosphate isomerase, encoded by Zm00018ab129580, Zm00018ab173080, Zm00018ab279200, Zm00018ab351160
3. D-mannopyranose 6-phosphate => α-D-mannose 1-phosphate (EC 5.4.2.8; PHOSMANMUT-RXN)
   enzyme: phosphomannomutase, encoded by Zm00018ab067990, Zm00018ab320630, Zm00018ab323560
4. H+ + α-D-mannose 1-phosphate + GTP => GDP-α-D-mannose + diphosphate (EC 2.7.7.13; 2.7.7.13-RXN)
   enzyme: mannose-1-phosphate guanylyltransferase, encoded by Zm00018ab007520, Zm00018ab012510, Zm00018ab152610, Zm00018ab385310, Zm00018ab419280

Genes (15): Zm00018ab061640, Zm00018ab103510, Zm00018ab330810, Zm00018ab129580, Zm00018ab173080, Zm00018ab279200, Zm00018ab351160, Zm00018ab067990, Zm00018ab320630, Zm00018ab323560, Zm00018ab007520, Zm00018ab012510, Zm00018ab152610, Zm00018ab385310, Zm00018ab419280
